VPS26A: predicted functional interactions
Reactome functional interaction network. Organism: Homo sapiens.

VPS26A has a predicted functional interaction (classifier score) with ANKFY1 (0.94), ANKRD27 (0.89), AP4B1 (0.90), ATP6V1C1 (0.89), CHMP4B (0.89), COG3 (0.90), COG5 (0.92), COG6 (0.90), DCTN1 (0.91), EHD1 (0.91), GOSR1 (0.92), PTPN23 (0.93), RAB41 (0.90), RAB6B (0.90), RAB7A (0.96), RUFY1 (0.89), SNX1 (0.98), SNX2 (0.98), SNX27 (0.98), SNX5 (0.97), SNX6 (0.97), TBC1D5 (0.97), VPS25 (0.91), VPS26B (0.98), VPS26C (0.96), VPS36 (0.93), VPS4B (0.92).